MapMan bin: Cellular respiration > glycolysis > cytosolic glycolysis > triose-phosphate isomerase
Species: Cucumis sativus
Database: MapMan bin assignment (MapMan store resource 536)
Identifier: 2.1.1.3
Parent bin: Cellular respiration > glycolysis > cytosolic glycolysis

Genes assigned to this bin (2):
- csav3_6g016850
- csav3_4g031770
